A KEGG organism pathway
Organism: Tatumella sp. TA1 (Prokaryotes > Bacteria > Enterobacteria > Tatumella)
Projected from a reference pathway through KEGG orthologs, so not all of it need apply to this organism.
Only part of this genome's gene assignments is listed here.

Genes
- EFZ10_08885: beta-galactosidase [K01190; EC 3.2.1.23]

Name of this pathway: Other glycan degradation - Tatumella sp. TA1
KEGG pathway tatu00511
Class: Metabolism > Glycan biosynthesis and metabolism
